# Phytohormone action > jasmonic acid > biosynthesis > OPC-8:CoA synthetase (ACS)

Organism: Quercus lobata
Source: MapMan bin assignment (PLAZA 5.0)

Genes assigned to this bin (1):
- OPCL1 (OPC-8:0 CoA ligase1)

Identifier: 11.7.1.7
Parent bin: Phytohormone action > jasmonic acid > biosynthesis
